A KEGG organism pathway
Organism: Romboutsia hominis (Prokaryotes > Bacteria > Clostridia > Romboutsia)
Projected from a reference pathway through KEGG orthologs, so not all of it need apply to this organism.
Only part of this genome's gene assignments is listed here.

## Genes
- FRIFI_1989: exodeoxyribonuclease III [K01142; EC 3.1.11.2]
- FRIFI_2525: deoxyribonuclease IV [K01151; EC 3.1.21.2]
- FRIFI_0109: DNA ligase (NAD+) [K01972; EC 6.5.1.2]
- FRIFI_0475: DNA polymerase I [K02335; EC 2.7.7.7]
- FRIFI_0528: uracil-DNA glycosylase [K03648; EC 3.2.2.27]
- FRIFI_1695: DNA-3-methyladenine glycosylase [K03652; EC 3.2.2.21]
- FRIFI_2643: N-glycosylase/DNA lyase [K03660; EC 3.2.2.-, 4.2.99.18]
- FRIFI_2407: single-stranded-DNA-specific exonuclease [K07462; EC 3.1.-.-]
- FRIFI_2520: endonuclease III [K10773; EC 3.2.2.-, 4.2.99.18]

The pathway described above: Base excision repair - Romboutsia hominis
KEGG pathway rhom03410
Class: Genetic Information Processing > Replication and repair

Base excision repair (BER) is the predominant DNA damage repair pathway for the processing of small base lesions, derived from oxidation and alkylation damages. BER is normally defined as DNA repair initiated by lesion-specific DNA glycosylases and completed by either of the two sub-pathways: short-patch BER where only one nucleotide is replaced and long-patch BER where 2-13 nucleotides are replaced. Each sub-pathway of BER relies on the formation of protein complexes that assemble at the site of the DNA lesion and facilitate repair in a coordinated fashion. This process of complex formation appears to provide an increase in specificity and efficiency to the BER pathway, thereby facilitating the maintenance of genome integrity by preventing the accumulation of highly toxic repair intermediates.
